Isopentenyl diphosphate biosynthesis via DXP pathway in Roseicyclus elongatus DSM 19469

Class: Isoprenoid biosynthesis. Proteins placed by automatic annotation (unreviewed entries).

Sub-pathway: isopentenyl diphosphate from 1-deoxy-D-xylulose 5-phosphate
Step 1 of 6: 1-deoxy-D-xylulose-5-phosphate reductoisomerase (EC 1.1.1.267). Genes: dxr (roselon_02700, W8RUX3)
  2-C-methyl-D-erythritol 4-phosphate + NADP(+) = 1-deoxy-D-xylulose 5-phosphate + NADPH + H(+) [RHEA:13717]
Step 3 of 6: 4-(cytidine 5'-diphospho)-2-C-methyl-D-erythritol kinase (EC 2.7.1.148). Genes: ispE (roselon_01471, W8RRQ0)
  4-CDP-2-C-methyl-D-erythritol + ATP = 4-CDP-2-C-methyl-D-erythritol 2-phosphate + ADP + H(+) [RHEA:18437]
Step 4 of 6: 2-C-methyl-D-erythritol 2,4-cyclodiphosphate synthase (EC 4.6.1.12); 2-C-methyl-D-erythritol 4-phosphate cytidylyltransferase (EC 2.7.7.60). Genes: ispDF (roselon_02887, W8S899)
  4-CDP-2-C-methyl-D-erythritol 2-phosphate = 2-C-methyl-D-erythritol 2,4-cyclic diphosphate + CMP [RHEA:23864]
  2-C-methyl-D-erythritol 4-phosphate + CTP + H(+) = 4-CDP-2-C-methyl-D-erythritol + diphosphate [RHEA:13429]
Step 5 of 6: (E)-4-hydroxy-3-methylbut-2-enyl-diphosphate synthase (flavodoxin) (EC 1.17.7.3). Genes: ispG (roselon_03093, W8RVY5)
  (2E)-4-hydroxy-3-methylbut-2-enyl diphosphate + oxidized [flavodoxin] + H2O + 2 H(+) = 2-C-methyl-D-erythritol 2,4-cyclic diphosphate + reduced [flavodoxin] [RHEA:43604]
Step 6 of 6: 4-hydroxy-3-methylbut-2-enyl diphosphate reductase (EC 1.17.7.4). Genes: ispH (roselon_01493, W8S4Y5)
  dimethylallyl diphosphate + 2 oxidized [2Fe-2S]-[ferredoxin] + H2O = (2E)-4-hydroxy-3-methylbut-2-enyl diphosphate + 2 reduced [2Fe-2S]-[ferredoxin] + 2 H(+) [RHEA:24825]
  isopentenyl diphosphate + 2 oxidized [2Fe-2S]-[ferredoxin] + H2O = (2E)-4-hydroxy-3-methylbut-2-enyl diphosphate + 2 reduced [2Fe-2S]-[ferredoxin] + 2 H(+) [RHEA:24488]
